AGORA2 Ochrobactrum anthropi FRAF13: Reactions with no subsystem
Organism: Ochrobactrum anthropi FRAF13
1 reaction.

- 0.0030965 10-Formyltetrahydrofolate + 0.0030965 2-Demethylmenaquinone 8 + 0.0030965 5-Methyltetrahydrofolate + 0.0030965 acyl carrier protein + 0.025011 Peptidoglycan polymer (n subunits) + 0.0030965 Adenosylcobalamin + 0.42793 L-alanine + 0.0030965 S-Adenosyl-L-methionine + 0.2467 L-arginine + 0.20083 L-asparagine + 0.20083 L-aspartate + 40.1102 ATP + 0.0030965 calcium(2+) + 0.0030965 Chloride + 0.010648 cardiolipin (tetraoctadecanoyl, n-C18:0) + 0.010648 cardiolipin (14-methyl-hexadecanoyl, anteiso-C17) + 0.010648 cardiolipin (15-methyl-hexadecanoyl, iso-C17) + 0.0030965 CoA + 0.0030965 Co2+ + 0.025011 core oligosaccharide lipid A + 0.084104 CTP + 0.0030965 Cu2+ + 0.076147 L-cysteine + 0.014102 dATP + 0.017937 dCTP + 0.017937 dGTP + DNA replication + 0.02504 dTDP-L-rhamnose + 0.014102 dTTP + 0.0030965 FAD + 0.0030965 Fe2+ + 0.0030965 Fe3+ + 0.21909 L-glutamine + 0.21909 L-glutamate + 0.50987 Glycine + 0.0030965 Reduced glutathione + 0.13541 GTP + 35.5403 H2O + 0.079264 L-histidine + 0.2418 L-isoleucine + 0.0030965 potassium + 0.02504 KDO(2)-lipid IV(A) with laurate + 0.37539 L-leucine + 0.28544 L-lysine + 0.1278 L-methionine + 0.0030965 magnesium + 0.0030965 Mn2+ + 0.0030965 Menaquinone 8 + 0.0030965 NAD+ + 0.0030965 NADP+ + 0.010648 phosphatidylethanolamine (dioctadecanoyl, n-C18:0) + 0.010648 Phosphatidylethanolamine (14-methyl-hexadecanoyl, anteiso-C17) + 0.010648 Phosphatidylethanolamine (15-methyl-hexadecanoyl, iso-C17) + 0.010648 Phosphatidylglycerol (dioctadecanoyl, n-C18:0) + 0.010648 Phosphatidylglycerol (14-methyl-hexadecanoyl, anteiso-C17) + 0.010648 Phosphatidylglycerol (15-methyl-hexadecanoyl, iso-C17) + 0.15452 L-phenylalanine + 0.0030965 Protoheme + 0.18435 L-proline + Protein biosynthesis + 0.0030965 Putrescine + 0.0030965 Pyridoxal 5-phosphate + 0.0030965 Ubiquinone-8 + 0.0030965 Riboflavin + RNA transcription + 0.17946 L-serine + 0.0030965 Siroheme + 0.0030965 sulfate + 0.0030965 Spermidine + 0.0030965 5,6,7,8-Tetrahydrofolate + 0.0030965 Thiamine diphosphate + 0.21107 L-threonine + 0.047202 L-tryptophan + 0.12068 L-tyrosine + 0.025011 Undecaprenyl diphosphate + 0.090832 UTP + 0.35223 L-valine + 0.0030965 Zinc -> 0.025011 Peptidoglycan polymer (n-1 subunits) + 40 ADP + 0.0030965 apoprotein + Produced biomass + 0.0030965 Cobinamide + 0.0030965 5,6-Dimethylbenzimidazole + 40 H+ + 39.9969 phosphate + 0.4846 Diphosphate in the cytoplasm. bio1, no gene assigned.